KBase model GCF_000389965.1: beta-Alanine metabolism
Organism: Actinoplanes sp. N902-109
6 reactions and 20 genes.
The model file names no subsystems; reactions are grouped by the subsystem or pathway that their identifiers have in BiGG, VMH, KEGG or MetaCyc, so a group may be only a fragment of its pathway.

1. 3-Oxopropanoate:NAD+ oxidoreductase (decarboxylating, CoA-acetylating) (rxn00501_c0), EC 1.2.1.18, 1.2.1.27
   NAD + CoA + 3-Oxopropanoate ⇌ NADH + CO2 + Acetyl-CoA  (cytosol)
   Genes: L083_RS23020

2. L-Alanine:3-oxopropanoate aminotransferase (rxn00656_c0), EC 2.6.1.18
   L-Alanine + 3-Oxopropanoate ⇌ Pyruvate + beta-Alanine  (cytosol)
   Genes: L083_RS20330

3. 3-aminopropanal:NAD+ oxidoreductase (rxn00653_c0), EC 1.2.1.-, 1.2.1.19, 1.2.1.3
   NADH + 2 H+ + beta-Alanine ⇌ H2O + NAD + 3-Aminopropanal  (cytosol)
   Genes: L083_RS05740 and L083_RS21845 and L083_RS34145 and L083_RS36425 and L083_RS03730 and L083_RS36420 and L083_RS35890 and L083_RS05730 and L083_RS22240

4. (R)-Pantoate:beta-alanine ligase (AMP-forming) (rxn01791_c0), EC 6.3.2.1
   ATP + beta-Alanine + Pantoate → PPi + AMP + 2 H+ + PAN  (cytosol)
   Genes: L083_RS38145

5. 3-Hydroxypropionyl-CoA hydro-lyase (rxn02181_c0), EC 4.2.1.116, 4.2.1.17
   3-Hydroxypropanoyl-CoA ⇌ H2O + Acrylyl-CoA  (cytosol)
   Genes: L083_RS32380 and L083_RS17415 and L083_RS10865 and L083_RS17400 and L083_RS34000 and L083_RS36980

6. L-aspartate 1-carboxy-lyase (beta-alanine-forming) (rxn00346_c0), EC 4.1.1.11, 4.1.1.15
   L-Aspartate + H+ → CO2 + beta-Alanine  (cytosol)
   Genes: L083_RS38140 and L083_RS07770

Genes: L083_RS23020, L083_RS20330, L083_RS32380, L083_RS17415, L083_RS10865, L083_RS17400, L083_RS34000, L083_RS36980, L083_RS38140, L083_RS07770, L083_RS05740, L083_RS21845, L083_RS34145, L083_RS36425, L083_RS03730, L083_RS36420, L083_RS35890, L083_RS05730, L083_RS22240, L083_RS38145